UDP-alpha-D-glucuronate biosynthesis in Gluconobacter kanchanaburiensis NBRC 103587

Class: Nucleotide-sugar biosynthesis. Proteins placed by automatic annotation (unreviewed entries).

Sub-pathway: UDP-alpha-D-glucuronate from UDP-alpha-D-glucose
Step 1 of 1: UDP-glucose 6-dehydrogenase (EC 1.1.1.22). Genes: GKA01_08540 (A0A511BCW6)
  UDP-alpha-D-glucose + 2 NAD(+) + H2O = UDP-alpha-D-glucuronate + 2 NADH + 3 H(+) [RHEA:23596]
